Protein biosynthesis > ribosome biogenesis > large ribosomal subunit (LSU) > LSU proteome > component RPL28
Miscanthus sinensis, MapMan bin assignment (PLAZA 5.0)

Identifier: 17.1.2.1.29
Parent bin: Protein biosynthesis > ribosome biogenesis > large ribosomal subunit (LSU) > LSU proteome

Genes assigned to this bin (4):
Misin16G217500 Misin05G260900 Misin06G244000 Misin17G218900
